A KEGG organism pathway
Organism: Trichoplusia ni (cabbage looper) (Eukaryotes > Animals > Insects > Lepidoptera)
Projected from a reference pathway through KEGG orthologs, so not all of it need apply to this organism.

Reaction sequence 1:
1) alpha-D-Glucose => alpha-D-Glucose 6-phosphate. ATP + alpha-D-Glucose <=> ADP + alpha-D-Glucose 6-phosphate (R01786, EC 2.7.1.1). Catalysed by hexokinase: 113496031, Hex-A (113497947).
2) alpha-D-Glucose 6-phosphate <=> D-Fructose 6-phosphate (R13199, EC 5.3.1.9). Catalysed by glucose-6-phosphate isomerase: Pgi (113494316).
3) D-Fructose 6-phosphate => D-Fructose 1,6-bisphosphate. ATP + D-Fructose 6-phosphate <=> ADP + D-Fructose 1,6-bisphosphate (R00756, EC 2.7.1.11). Catalysed by 6-phosphofructokinase 1: Pfk (113496310).
4) D-Fructose 1,6-bisphosphate <=> Glycerone phosphate + D-Glyceraldehyde 3-phosphate (R01068, EC 4.1.2.13). Catalysed by fructose-bisphosphate aldolase, class I: Ald1 (113493218), 113493246.
5) Glycerone phosphate <=> D-Glyceraldehyde 3-phosphate. D-Glyceraldehyde 3-phosphate <=> Glycerone phosphate (R01015, EC 5.3.1.1). Catalysed by triosephosphate isomerase (TIM): Tpi (113493924).
6) D-Glyceraldehyde 3-phosphate <=> 3-Phospho-D-glyceroyl phosphate. D-Glyceraldehyde 3-phosphate + Orthophosphate + NAD+ <=> 3-Phospho-D-glyceroyl phosphate + NADH + H+ (R01061, EC 1.2.1.12). Catalysed by glyceraldehyde 3-phosphate dehydrogenase (phosphorylating): 113509001.
7) 3-Phospho-D-glyceroyl phosphate <=> 3-Phospho-D-glycerate. ATP + 3-Phospho-D-glycerate <=> ADP + 3-Phospho-D-glyceroyl phosphate (R01512, EC 2.7.2.3). Catalysed by phosphoglycerate kinase: Pgk (113494495).
8) 3-Phospho-D-glycerate <=> 2-Phospho-D-glycerate. 2-Phospho-D-glycerate <=> 3-Phospho-D-glycerate (R01518, EC 5.4.2.11). Catalysed by 2,3-bisphosphoglycerate-dependent phosphoglycerate mutase: Pglym (113503204), 113506529.
9) 2-Phospho-D-glycerate <=> Phosphoenolpyruvate. 2-Phospho-D-glycerate <=> Phosphoenolpyruvate + H2O (R00658, EC 4.2.1.11). Catalysed by enolase 1/2/3: 113495733, Eno (113499004).
10) Phosphoenolpyruvate => Pyruvate. ATP + Pyruvate <=> ADP + Phosphoenolpyruvate (R00200, EC 2.7.1.40). Catalysed by pyruvate kinase: 113500423, 113500724, 113500833, 113500837, 113500853, 113500857, 113508056.

Reaction sequence 2:
1) Oxaloacetate => Phosphoenolpyruvate. GTP + Oxaloacetate <=> GDP + Phosphoenolpyruvate + CO2 (R00431, EC 4.1.1.32). Catalysed by phosphoenolpyruvate carboxykinase (GTP): 113494263. Alternatively: ITP + Oxaloacetate <=> IDP + Phosphoenolpyruvate + CO2 (R00726, EC 4.1.1.32). Catalysed by phosphoenolpyruvate carboxykinase (GTP): 113494263.
2) Phosphoenolpyruvate <=> 2-Phospho-D-glycerate. Reaction R00658 (113495733, Eno), as in step 9 of reaction sequence 1.
3) 2-Phospho-D-glycerate <=> 3-Phospho-D-glycerate. Reaction R01518 (Pglym, 113506529), as in step 8 of reaction sequence 1.
4) 3-Phospho-D-glycerate <=> 3-Phospho-D-glyceroyl phosphate. Reaction R01512 (Pgk), as in step 7 of reaction sequence 1.
5) 3-Phospho-D-glyceroyl phosphate <=> D-Glyceraldehyde 3-phosphate. Reaction R01061 (113509001), as in step 6 of reaction sequence 1.
6) D-Glyceraldehyde 3-phosphate <=> Glycerone phosphate. Reaction R01015 (Tpi), as in step 5 of reaction sequence 1.
7) Glycerone phosphate + D-Glyceraldehyde 3-phosphate <=> D-Fructose 1,6-bisphosphate. Reaction R01068 (Ald1, 113493246), as in step 4 of reaction sequence 1.
8) D-Fructose 1,6-bisphosphate => D-Fructose 6-phosphate. D-Fructose 1,6-bisphosphate + H2O <=> D-Fructose 6-phosphate + Orthophosphate (R00762, EC 3.1.3.11). Catalysed by fructose-1,6-bisphosphatase I: fbp (113503617).

Reaction sequence 3:
1) Pyruvate + Thiamin diphosphate => 2-(alpha-Hydroxyethyl)thiamine diphosphate. Pyruvate + Thiamin diphosphate <=> 2-(alpha-Hydroxyethyl)thiamine diphosphate + CO2 (R00014, EC 1.2.4.1). Catalysed by pyruvate dehydrogenase E1 component subunit alpha: 113499842, 113499844; pyruvate dehydrogenase E1 component subunit beta: Pdhb (113496524).
2) 2-(alpha-Hydroxyethyl)thiamine diphosphate + Enzyme N6-(lipoyl)lysine <=> [Dihydrolipoyllysine-residue acetyltransferase] S-acetyldihydrolipoyllysine + Thiamin diphosphate (R03270, EC 1.2.4.1). Catalysed by pyruvate dehydrogenase E1 component subunit alpha: 113499842, 113499844; pyruvate dehydrogenase E1 component subunit beta: Pdhb.
3) [Dihydrolipoyllysine-residue acetyltransferase] S-acetyldihydrolipoyllysine <=> Acetyl-CoA + Enzyme N6-(dihydrolipoyl)lysine. Acetyl-CoA + Enzyme N6-(dihydrolipoyl)lysine <=> CoA + [Dihydrolipoyllysine-residue acetyltransferase] S-acetyldihydrolipoyllysine (R02569, EC 2.3.1.12). Catalysed by pyruvate dehydrogenase E2 component (dihydrolipoyllysine-residue acetyltransferase): muc (113507738).
  Alternative to steps 1-3: Pyruvate => Acetyl-CoA. Pyruvate + CoA + NAD+ <=> Acetyl-CoA + CO2 + NADH + H+ (R00209, EC 1.2.1.104). Catalysed by pyruvate dehydrogenase E1 component subunit alpha: 113499842, 113499844; pyruvate dehydrogenase E1 component subunit beta: Pdhb; dihydrolipoyl dehydrogenase: DLDH (113502406); pyruvate dehydrogenase E2 component (dihydrolipoyllysine-residue acetyltransferase): muc.
4) Enzyme N6-(dihydrolipoyl)lysine <=> Enzyme N6-(lipoyl)lysine. Enzyme N6-(dihydrolipoyl)lysine + NAD+ <=> Enzyme N6-(lipoyl)lysine + NADH + H+ (R07618, EC 1.8.1.4). Catalysed by dihydrolipoyl dehydrogenase: DLDH.

Further reactions:
  alpha-D-Glucose <=> beta-D-Glucose (R01602, EC 5.1.3.3). Catalysed by aldose 1-epimerase: 113500021.
  beta-D-Glucose => beta-D-Glucose 6-phosphate. ATP + beta-D-Glucose <=> ADP + beta-D-Glucose 6-phosphate (R01600, EC 2.7.1.1). Catalysed by hexokinase: 113496031, Hex-A.
  alpha-D-Glucose 6-phosphate => alpha-D-Glucose. alpha-D-Glucose 6-phosphate + H2O <=> alpha-D-Glucose + Orthophosphate (R01788, EC 3.1.3.9). Catalysed by glucose-6-phosphatase: G6P (113504230), 113504288.
  alpha-D-Glucose 6-phosphate <=> beta-D-Glucose 6-phosphate (R02739, EC 5.1.3.15, 5.3.1.9). Catalysed by glucose-6-phosphate 1-epimerase: 113501797; glucose-6-phosphate isomerase: Pgi.
  alpha-D-Glucose 6-phosphate <=> beta-D-Fructose 6-phosphate (R02740, EC 5.3.1.9). Catalysed by glucose-6-phosphate isomerase: Pgi.
  2,3-Bisphospho-D-glycerate => 2-Phospho-D-glycerate. 2,3-Bisphospho-D-glycerate + H2O <=> 2-Phospho-D-glycerate + Orthophosphate (R09532, EC 3.1.3.80). Catalysed by multiple inositol-polyphosphate phosphatase / 2,3-bisphosphoglycerate 3-phosphatase: 113491673, 113495011, 113498758, 113502600, 113502601, 113502687, 113505659.
  Acetate => Acetyl-CoA. ATP + Acetate + CoA <=> AMP + Diphosphate + Acetyl-CoA (R00235, EC 6.2.1.1). Catalysed by acetyl-CoA synthetase: AcCoAS (113494016).
  Acetaldehyde <=> Acetate. Acetaldehyde + NAD+ + H2O <=> Acetate + NADH + H+ (R00710, EC 1.2.1.3). Catalysed by aldehyde dehydrogenase (NAD+): 113497199, 113497201, 113500921, 113500922, 113500923, Aldh-III (113503383), Aldh (113503573); aldehyde dehydrogenase family 7 member A1: Aldh7A1 (113491734).
  (S)-Lactate <=> Pyruvate. (S)-Lactate + NAD+ <=> Pyruvate + NADH + H+ (R00703, EC 1.1.1.27). Catalysed by L-lactate dehydrogenase: 113506947, 113506948.
  Ethanol <=> Acetaldehyde. Ethanol + NADP+ <=> Acetaldehyde + NADPH + H+ (R00746, EC 1.1.1.2). Catalysed by alcohol dehydrogenase (NADP+): 113498726.
  Ethanol <=> Acetaldehyde. Ethanol + NAD+ <=> Acetaldehyde + NADH + H+ (R00754, EC 1.1.1.1). Catalysed by S-(hydroxymethyl)glutathione dehydrogenase / alcohol dehydrogenase: Fdh (113497863).
  D-Glucose 1-phosphate <=> alpha-D-Glucose 6-phosphate (R00959, EC 5.4.2.2). Catalysed by phosphoglucomutase: Pgm1 (113503659); phosphoglucomutase / phosphopentomutase: Pgm2a (113497187).

This pathway is Glycolysis / Gluconeogenesis - Trichoplusia ni (cabbage looper).
KEGG pathway tnl00010
Class: Metabolism > Carbohydrate metabolism

Glycolysis is the process of converting glucose into pyruvate and generating small amounts of ATP (energy) and NADH (reducing power). It is a central pathway that produces important precursor metabolites: six-carbon compounds of glucose-6P and fructose-6P and three-carbon compounds of glycerone-P, glyceraldehyde-3P, glycerate-3P, phosphoenolpyruvate, and pyruvate. Acetyl-CoA, another important precursor metabolite, is produced by oxidative decarboxylation of pyruvate. When the enzyme genes of this pathway are examined in completely sequenced genomes, the reaction steps of three-carbon compounds from glycerone-P to pyruvate form a conserved core module, which is found in almost all organisms and which sometimes contains operon structures in bacterial genomes. Gluconeogenesis is a synthesis pathway of glucose from noncarbohydrate precursors. It is essentially a reversal of glycolysis with minor variations of alternative paths.

Modules complete in this genome:
  Glycolysis, core module involving three-carbon compounds (M00002)
  Gluconeogenesis, oxaloacetate => fructose-6P (M00003)
  Glycolysis (Embden-Meyerhof pathway), glucose => pyruvate (M00001)
  Pyruvate oxidation, pyruvate => acetyl-CoA (M00307)
